Organism: Mus musculus (translated from human by orthology)
Evidence: text mining, prediction, high-throughput screens or automatic expansion of pathway diagrams; not curated as such by hand

Text-mined or predicted regulation:
Transcription factors without a cited paper, each regulates transcription of [this gene product]: E2f4, Ets1, Fos, Foxa1, Gata2, Gata3, Prdm14, Spi1, Stat1, Tal1, Tfap2c [PAZAR, DoRothEA confidence D]; Egr1 [JASPAR, PAZAR, DoRothEA confidence C]; Nr1h3, Snapc4 [ReMap, DoRothEA confidence D]

Target: Fbxl4
Identifier: Q8BH70
Protein name: F-box/LRR-repeat protein 4